Organism: Carica papaya
Source: MapMan bin assignment (PLAZA 5.0)

Genes assigned to this bin (1):
- Cpa.g.sc447.1

MapMan bin: Nutrient uptake > metal homeostasis > copper > regulation > copper homeostasis regulator (SPL7)
Identifier: 25.4.3.1.1
Parent bin: Nutrient uptake > metal homeostasis > copper > regulation
